Cytoskeleton organisation > microfilament network > actin polymerisation > Arp2/3 actin polymerization initiation complex > component ArpC3
Arabidopsis thaliana, MapMan bin assignment (PLAZA 5.0)

Identifier: 20.2.2.1.5
Parent bin: Cytoskeleton organisation > microfilament network > actin polymerisation > Arp2/3 actin polymerization initiation complex

Genes assigned to this bin (1):
- ARPC3 (actin-related protein C3)
